A KEGG organism pathway
Organism: Haloarcula hispanica N601 (Prokaryotes > Archaea > Methanobacteriota > Haloarcula)
Genes are placed on KEGG's reference pathway by orthology. The organism may not use every step.

[Reaction sequence 1 (genes listed for only part of it)]
(1) Pimeloyl-[acyl-carrier protein] => 8-Amino-7-oxononanoate. Pimeloyl-[acyl-carrier protein] + L-Alanine <=> 8-Amino-7-oxononanoate + Acyl-carrier protein + CO2 (R10124, EC 2.3.1.47). Catalysed by 8-amino-7-oxononanoate synthase: HISP_07775.
(2) New starting compound: Pimeloyl-CoA => 8-Amino-7-oxononanoate. Pimeloyl-CoA + L-Alanine <=> 8-Amino-7-oxononanoate + CoA + CO2 (R03210, EC 2.3.1.47). Catalysed by 8-amino-7-oxononanoate synthase: HISP_07775.
(3) 8-Amino-7-oxononanoate => 8-Amino-7-(carboxyamino)nonanoate. 8-Amino-7-oxononanoate + Protein lysine + CO2 <=> 8-Amino-7-(carboxyamino)nonanoate + [Protein]-(S)-2-amino-6-oxohexanoate (R12935, EC 2.6.1.121). Catalysed by 8-amino-7-oxononanoate carboxylating dehydrogenase: HISP_07770.
(4) 8-Amino-7-(carboxyamino)nonanoate => Dethiobiotin. Reaction R12934. No gene is listed for this step.
(5) Dethiobiotin => Biotin. Dethiobiotin + Sulfur donor + 2 S-Adenosyl-L-methionine + 2 e- + 2 H+ <=> Biotin + 2 L-Methionine + 2 5'-Deoxyadenosine (R01078, EC 2.8.1.6). Catalysed by biotin synthase: HISP_07765.

[Further reactions]
  3-Ketoglutaryl-[acp] methyl ester => 3-Hydroxyglutaryl-[acp] methyl ester. 3-Ketoglutaryl-[acp] methyl ester + NADPH + H+ <=> 3-Hydroxyglutaryl-[acp] methyl ester + NADP+ (R10116, EC 1.1.1.100). Catalysed by 3-oxoacyl-[acyl-carrier protein] reductase: HISP_00215, HISP_07860, HISP_19260, HISP_04535.
  3-Ketopimeloyl-[acp] methyl ester => 3-Hydroxypimeloyl-[acp] methyl ester. 3-Ketopimeloyl-[acp] methyl ester + NADPH + H+ <=> 3-Hydroxypimeloyl-[acp] methyl ester + NADP+ (R10120, EC 1.1.1.100). Catalysed by 3-oxoacyl-[acyl-carrier protein] reductase: HISP_00215, HISP_07860, HISP_19260, HISP_04535.
  Biotin => Biotinyl-5'-AMP. ATP + Biotin <=> Diphosphate + Biotinyl-5'-AMP (R01074, EC 6.3.4.15). Catalysed by BirA family transcriptional regulator, biotin operon repressor / biotin---[acetyl-CoA-carboxylase] ligase: HISP_03955.
  Biotinyl-5'-AMP => Holo-[carboxylase]. Biotinyl-5'-AMP + Apo-[carboxylase] <=> AMP + Holo-[carboxylase] (R05145, EC 6.3.4.15). Catalysed by BirA family transcriptional regulator, biotin operon repressor / biotin---[acetyl-CoA-carboxylase] ligase: HISP_03955.

Name of this pathway: Biotin metabolism - Haloarcula hispanica N601
KEGG pathway hhn00780
Class: Metabolism > Metabolism of cofactors and vitamins
